EMBL GEMs Mesorhizobium australicum B5P: Threonine and Lysine Metabolism
Organism: Mesorhizobium australicum B5P
13 reactions and 21 genes.
The model file names no subsystems; reactions are grouped by the subsystem or pathway that their identifiers have in BiGG, VMH, KEGG or MetaCyc, so a group may be only a fragment of its pathway.

1. Aspartate kinase (ASPK), EC 2.7.2.4
   L-Aspartate + ATP ⇌ 4-Phospho-L-aspartate + ADP  (cytosol)
   Genes: WP_085467869.1

2. Aspartate-semialdehyde dehydrogenase (ASAD), EC 1.2.1.11
   L-Aspartate 4-semialdehyde + Nicotinamide adenine dinucleotide phosphate + Phosphate ⇌ 4-Phospho-L-aspartate + H+ + Nicotinamide adenine dinucleotide phosphate - reduced  (cytosol)
   Genes: WP_085462749.1

3. L-allo-threonine dehydrogenase (ATHRDHr), EC 1.1.1.381
   L-Allo-threonine + Nicotinamide adenine dinucleotide phosphate ⇌ L-2-Amino-3-oxobutanoate + H+ + Nicotinamide adenine dinucleotide phosphate - reduced  (cytosol)
   Genes: WP_085466309.1 or WP_085466777.1 or WP_085467206.1

4. Homoserine dehydrogenase (NADPH) (HSDy), EC 1.1.1.3
   L-Homoserine + Nicotinamide adenine dinucleotide phosphate ⇌ L-Aspartate 4-semialdehyde + H+ + Nicotinamide adenine dinucleotide phosphate - reduced  (cytosol)
   Genes: WP_085465025.1

5. Dihydrodipicolinate synthase (DHDPS)
   L-Aspartate 4-semialdehyde + Pyruvate → 2,3-Dihydrodipicolinate + H+ + 2 H2O  (cytosol)
   Genes: WP_085463275.1 or WP_085464811.1 or WP_085467170.1

6. Dihydrodipicolinate reductase (NADPH) (DHDPRy), EC 1.3.1.26
   2,3-Dihydrodipicolinate + H+ + Nicotinamide adenine dinucleotide phosphate - reduced → Nicotinamide adenine dinucleotide phosphate + 2,3,4,5-Tetrahydrodipicolinate  (cytosol)
   Genes: WP_085463461.1

7. Tetrahydrodipicolinate succinylase (THDPS), EC 2.3.1.117
   H2O + Succinyl-CoA + 2,3,4,5-Tetrahydrodipicolinate → Coenzyme A + N-Succinyl-2-L-amino-6-oxoheptanedioate  (cytosol)
   Genes: WP_085463967.1

8. Succinyldiaminopimelate transaminase (SDPTA), EC 2.6.1.17
   2-Oxoglutarate + N-Succinyl-LL-2,6-diaminoheptanedioate ⇌ L-Glutamate + N-Succinyl-2-L-amino-6-oxoheptanedioate  (cytosol)
   Genes: WP_085463072.1 or WP_085467588.1

9. Homoserine kinase (HSK), EC 2.7.1.39
   ATP + L-Homoserine → ADP + H+ + O-Phospho-L-homoserine  (cytosol)
   Genes: WP_085464491.1

10. Threonine synthase (THRS), EC 4.2.3.1
   H2O + O-Phospho-L-homoserine → Phosphate + L-Threonine  (cytosol)
   Genes: WP_085464332.1 or WP_085464498.1

11. Succinyl-diaminopimelate desuccinylase (SDPDS), EC 3.5.1.18
   H2O + N-Succinyl-LL-2,6-diaminoheptanedioate → LL-2,6-Diaminoheptanedioate + Succinate  (cytosol)
   Genes: WP_085463972.1 or WP_085466554.1 or WP_085467095.1

12. Diaminopimelate epimerase (DAPE), EC 5.1.1.7
   LL-2,6-Diaminoheptanedioate ⇌ Meso-2,6-Diaminoheptanedioate  (cytosol)
   Genes: WP_085467458.1

13. Diaminopimelate decarboxylase (DAPDC), EC 4.1.1.20
   Meso-2,6-Diaminoheptanedioate + H+ → CO2 + L-Lysine  (cytosol)
   Genes: WP_085467272.1

Genes: WP_085462749.1, WP_085467869.1, WP_085466309.1, WP_085466777.1, WP_085467206.1, WP_085467272.1, WP_085467458.1, WP_085463461.1, WP_085463275.1, WP_085464811.1, WP_085467170.1, WP_085465025.1, WP_085464491.1, WP_085463972.1, WP_085466554.1, WP_085467095.1, WP_085463072.1, WP_085467588.1, WP_085463967.1, WP_085464332.1, WP_085464498.1